Campylobacter coli YH504

Carbohydrate-active enzymes of this genome, by CAZy family (locus or protein name [GenBank protein]).
Taxonomy ID: 195
Lineage: cellular organisms; Bacteria; Pseudomonadati; Campylobacterota; Epsilonproteobacteria; Campylobacterales; Campylobacteraceae; Campylobacter
Glycoside Hydrolases (GH) in 4 proteins; GlycosylTransferases (GT) in 27 proteins; Carbohydrate Esterases (CE) in 1 proteins; Carbohydrate-Binding Modules (CBM) in 1 proteins

GH23
  L4998_03835 [UKD35045.1]
GH23+CBM50
  L4998_03005 [UKD34770.1]
GH24
  L4998_09070 (fragment) [UKD35152.1]
GH73
  L4998_07670 [UKD33989.1]
GT2
  L4998_07235 [UKD33907.1]
  L4998_07240 [UKD33908.1]
  L4998_05675 [UKD33621.1]
  L4998_07180 [UKD33896.1]
GT2+GT2
  L4998_05640 [UKD33614.1]
GT4
  L4998_05590 (PglA) [UKD33605.1]
  L4998_05645 [UKD33615.1]
  L4998_05600 [UKD33607.1]
  L4998_05610 [UKD33608.1]
GT8
  L4998_05650 [UKD33616.1]
  L4998_07175 [UKD35066.1]
GT9
  L4998_05630 (WaaC) [UKD33612.1]
  L4998_05680 (WaaF) [UKD33622.1]
GT19
  L4998_01270 (LpxB) [UKD34455.1]
GT28
  L4998_05135 (MurG) [UKD33523.1]
GT30
  L4998_03235 (WaaA) [UKD34812.1]
GT51
  L4998_02430 [UKD34665.1]
  L4998_08165 (PbpC) [UKD34083.1]
GT66
  L4998_05595 [UKD33606.1]
GT107+GT107
  L4998_07125 [UKD33888.1]
GT111
  L4998_07170 [UKD35065.1]
GT111+GT8
  L4998_07165 [UKD33895.1]
GT119
  L4998_02685 [UKD34709.1]
  L4998_05130 (FtsW) [UKD33522.1]
GTnc
  L4998_06625 (PseG) [UKD33795.1]
  L4998_07245 [UKD33909.1]
CE11
  L4998_08430 (LpxC) [UKD34133.1]